Organism: Utricularia gibba
Source: MapMan bin assignment (PLAZA 5.0)

Genes assigned to this bin (1):
- unitig_0.g755

MapMan bin: Vesicle trafficking > Golgi-ER retrograde trafficking > protein cargo receptor activities > cargo receptor (PDI-C)
Identifier: 22.2.2.3
Parent bin: Vesicle trafficking > Golgi-ER retrograde trafficking > protein cargo receptor activities
